# Atelis syndrome 1

Organism: Mus musculus
Source: Rat Genome Database disease ontology annotations
Evidence codes: ISO sequence orthology

An autosomal recessive neurodevelopmental disorder characterized by global developmental delay with learning difficulties and poor overall growth with short stature and microcephaly. Caused by homozygous or compound heterozygous mutation in the SLF2 gene on chromosome 10q24.

Genes annotated directly (1):
- Slf2 (SMC5-SMC6 complex localization factor 2): ISO from OMIM; ISO from ClinVar PMID:25741868

Identifier: DOID:9006377
Synonyms: ATELS1; Mosaic Variegated Aneuploidy Syndrome 5; MVA5; POOR GROWTH, MICROCEPHALY, DEVELOPMENTAL DELAY, AND ANEMIA; SLF2-RELATED CONDITION
Parent terms: is a mosaic variegated aneuploidy syndrome; is a anemia; is a Developmental Disabilities; is a Atelis syndrome
